Organism: Oryzias sinensis. Proteins placed by automatic annotation (unreviewed entries).

Sub-pathway: XMP from IMP
Step 1 of 1: IMP dehydrogenase (EC 1.1.1.205). Genes: IMPDH (A0A8C7XN14)
  IMP + NAD(+) + H2O = XMP + NADH + H(+) [RHEA:11708]

Pathway: XMP biosynthesis via de novo pathway (purine metabolism) in Oryzias sinensis.
